A KEGG organism pathway
Organism: Oecophyllibacter saccharovorans (Prokaryotes > Bacteria > Alphaproteobacteria > Oecophyllibacter)
Derived from the reference map by orthology, which does not show that the pathway is active here.
Only part of this genome's gene assignments is listed here.

## Reaction sequence 1
1. L-Aspartate => 4-Phospho-L-aspartate. ATP + L-Aspartate <=> ADP + 4-Phospho-L-aspartate (R00480, EC 2.7.2.4). Catalysed by aspartate kinase: E3E11_00555.
2. 4-Phospho-L-aspartate => L-Aspartate 4-semialdehyde. L-Aspartate 4-semialdehyde + Orthophosphate + NADP+ <=> 4-Phospho-L-aspartate + NADPH + H+ (R02291, EC 1.2.1.11). Catalysed by aspartate-semialdehyde dehydrogenase: E3E11_02645.
3. L-Aspartate 4-semialdehyde <=> L-Homoserine. L-Homoserine + NAD+ <=> L-Aspartate 4-semialdehyde + NADH + H+ (R01773, EC 1.1.1.3). Catalysed by homoserine dehydrogenase: E3E11_03125. Alternatively: L-Homoserine + NADP+ <=> L-Aspartate 4-semialdehyde + NADPH + H+ (R01775, EC 1.1.1.3). Catalysed by homoserine dehydrogenase: E3E11_03125.
4. L-Homoserine => O-Phospho-L-homoserine. ATP + L-Homoserine <=> ADP + O-Phospho-L-homoserine (R01771, EC 2.7.1.39). Catalysed by homoserine kinase type II: E3E11_01115.
5. O-Phospho-L-homoserine => L-Threonine. O-Phospho-L-homoserine + H2O <=> L-Threonine + Orthophosphate (R01466, EC 4.2.3.1). Catalysed by threonine synthase: E3E11_07345.

## Reaction sequence 2
1. 3-Phospho-D-glycerate <=> 3-Phosphonooxypyruvate. 3-Phospho-D-glycerate + NAD+ <=> 3-Phosphonooxypyruvate + NADH + H+ (R01513, EC 1.1.1.95). Catalysed by D-3-phosphoglycerate dehydrogenase / 2-oxoglutarate reductase: serA (E3E11_07710).
2. 3-Phosphonooxypyruvate <=> O-Phospho-L-serine. O-Phospho-L-serine + 2-Oxoglutarate <=> 3-Phosphonooxypyruvate + L-Glutamate (R04173, EC 2.6.1.52). Catalysed by phosphoserine aminotransferase: E3E11_05065.
3. O-Phospho-L-serine => L-Serine. O-Phospho-L-serine + H2O <=> L-Serine + Orthophosphate (R00582, EC 3.1.3.3). Catalysed by phosphoserine phosphatase: serB (E3E11_04095).

## Reaction sequence 3
1. Glycine + Lipoylprotein <=> [Protein]-S8-aminomethyldihydrolipoyllysine + CO2 (R03425, EC 1.4.4.2). Catalysed by glycine cleavage system P protein (glycine dehydrogenase): gcvP (E3E11_04130).
2. [Protein]-S8-aminomethyldihydrolipoyllysine + Tetrahydrofolate <=> Dihydrolipoylprotein + 5,10-Methylenetetrahydrofolate + Ammonia (R04125, EC 2.1.2.10). Catalysed by glycine cleavage system T protein (aminomethyltransferase): gcvT (E3E11_04120).
3. Dihydrolipoylprotein => Lipoylprotein. Dihydrolipoylprotein + NAD+ <=> Lipoylprotein + NADH + H+ (R03815, EC 1.8.1.4). Catalysed by dihydrolipoyl dehydrogenase: lpdA (E3E11_07910).
4. From the substrate of step 2: Glycine + Tetrahydrofolate => Ammonia + 5,10-Methylenetetrahydrofolate. Glycine + Tetrahydrofolate + NAD+ <=> 5,10-Methylenetetrahydrofolate + Ammonia + CO2 + NADH + H+ (R01221, EC 1.4.1.27). Catalysed by glycine cleavage system P protein (glycine dehydrogenase): gcvP; dihydrolipoyl dehydrogenase: lpdA; glycine cleavage system T protein (aminomethyltransferase): gcvT; glycine cleavage system H protein: gcvH (E3E11_04125).

## Further reactions
Glycine <=> L-Serine. 5,10-Methylenetetrahydrofolate + Glycine + H2O <=> Tetrahydrofolate + L-Serine (R00945, EC 2.1.2.1). Catalysed by glycine hydroxymethyltransferase: E3E11_08010.
L-Serine => Pyruvate. L-Serine <=> Pyruvate + Ammonia (R00220, EC 4.3.1.17). Catalysed by L-serine dehydratase: E3E11_03275.
L-Threonine <=> Glycine. L-Threonine <=> Glycine + Acetaldehyde (R00751, EC 4.1.2.48). Catalysed by threonine aldolase: E3E11_02265.
Glycine => 5-Aminolevulinate. Succinyl-CoA + Glycine <=> 5-Aminolevulinate + CoA + CO2 (R00830, EC 2.3.1.37). Catalysed by 5-aminolevulinate synthase: hemA (E3E11_06035).
Glycine <=> L-Allothreonine. L-Allothreonine <=> Glycine + Acetaldehyde (R06171, EC 4.1.2.48). Catalysed by threonine aldolase: E3E11_02265.
L-Allothreonine => L-2-Amino-3-oxobutanoic acid. L-Allothreonine + NADP+ <=> L-2-Amino-3-oxobutanoic acid + NADPH + H+ (R10851, EC 1.1.1.381). Catalysed by 3-hydroxy acid dehydrogenase / malonic semialdehyde reductase: E3E11_05105.
L-Serine => Phosphatidylserine. CDP-diacylglycerol + L-Serine <=> CMP + Phosphatidylserine (R01800, EC 2.7.8.8). Catalysed by CDP-diacylglycerol---serine O-phosphatidyltransferase: E3E11_01455.
L-Serine => L-Tryptophan. L-Serine + Indoleglycerol phosphate <=> L-Tryptophan + D-Glyceraldehyde 3-phosphate + H2O (R02722, EC 4.2.1.20). Catalysed by tryptophan synthase alpha chain: E3E11_02670; tryptophan synthase beta chain: trpB (E3E11_02665).
2-Phospho-D-glycerate <=> 3-Phospho-D-glycerate (R01518, EC 5.4.2.12). Catalysed by 2,3-bisphosphoglycerate-independent phosphoglycerate mutase: E3E11_01600.

Name of this pathway: Glycine, serine and threonine metabolism - Oecophyllibacter saccharovorans
KEGG pathway neh00260
Class: Metabolism > Amino acid metabolism

## Modules complete in this genome
Serine biosynthesis, glycerate-3P => serine (M00020)
Threonine biosynthesis, aspartate => homoserine => threonine (M00018)
Glycine cleavage system (M00621)
